Sec pathway in Halalkalicoccus jeotgali B3

Genome GCF_000196895.1 (Euryarchaeota); 4 of 9 orthologous groups present.

- SecY, Preprotein translocase subunit SecY (COG0201): HACJB3_RS04965 (WP_008414548.1, 488 aa)
- Srp, Signal recognition particle GTPase Srp/Ffh (COG0541): HACJB3_RS01405 (WP_008418681.1, 462 aa)
- FtsY, Signal recognition particle GTPase FtsY (COG0552): HACJB3_RS01385 (WP_008418691.1, 397 aa)
- Oxa1, Archaeal membrane insertase Oxa1/YidC (COG1422): HACJB3_RS05515 (WP_008414701.1, 309 aa), HACJB3_RS17440 (WP_013199658.1, 300 aa)
Not found in this genome: SecA (COG0653), SecB (COG1952), SecE (COG0690), SecG (COG1314), YidC (COG0706)
